# NF-kappa B signaling pathway - Leptonychotes weddellii (Weddell seal)
KEGG pathway lww04064
Organism: Leptonychotes weddellii (Weddell seal) (Eukaryotes > Animals > Mammals > Carnivora)
Derived from the reference map by orthology, which does not show that the pathway is active here.
Class: Environmental Information Processing > Signal transduction

Nuclear factor-kappa B (NF-kappa B) is the generic name of a family of transcription factors that function as dimers and regulate genes involved in immunity, inflammation and cell survival. There are several pathways leading to NF-kappa B-activation. The canonical pathway is induced by tumour necrosis factor-alpha (TNF-alpha), interleukin-1 (IL-1) or byproducts of bacterial and viral infections. This pathway relies on IKK- mediated IkappaB-alpha phosphorylation on Ser32 and 36, leading to its degradation, which allows the p50/p65 NF-kappa B dimer to enter the nucleus and activate gene transcription. Atypical pathways are IKK-independent and rely on phosphorylation of IkappaB-alpha on Tyr42 or on Ser residues in IkappaB-alpha PEST domain. The non-canonical pathway is triggered by particular members of the TNFR superfamily, such as lymphotoxin-beta (LT-beta) or BAFF. It involves NIK and IKK-alpha-mediated p100 phosphorylation and processing to p52, resulting in nuclear translocation of p52/RelB heterodimers.

[Interactions and regulation (reference wiring, genes placed by orthology)]
* ZAP70 activates LAT by phosphorylation.
* LAT activates PLCG1.
* PRKCQ activates CARD10/CARD11/CARD14 by phosphorylation.
* IL1B activates IL1R1.
* IL1R1 activates the complex of IRAK4/102726302 [IRAK1] + MYD88 + TRAF6.
* The complex of IRAK4/102726302 [IRAK1] + MYD88 + TRAF6 activates the complex of TAB1/TAB2/TAB3 + MAP3K7.
* SYK activates BTK by phosphorylation.
* PRKCB activates CARD10/CARD11/CARD14 by phosphorylation.
* TNF activates TNFRSF1A.
* TNFRSF1A activates the complex of TRAF2/TRAF5/102736169 [TRAF2] + RIPK1 + TRADD.
* The complex of TRAF2/TRAF5/102736169 [TRAF2] + RIPK1 + TRADD activates the complex of TAB1/TAB2/TAB3 + MAP3K7.
* EDA activates EDAR.
* EDAR binds EDARADD.
* EDARADD binds TRAF6.
* TRAF6 activates the complex of TAB1/TAB2/TAB3 + MAP3K7.
* EDA activates EDA2R.
* EDA2R binds TRAF6.
* TRAF6 activates the complex of TAB1/TAB2/TAB3 + MAP3K7.
* BIRC3/102740856 [BIRC2_3] ubiquitinates RIPK1.
* CYLD inhibits TRAF6.
* MAP3K7 activates IKBKB by phosphorylation.
* IKBKB phosphorylates NFKBIA.
* NFKBIA dissociates from the complex of NFKB1 + RELA.
* The complex of NFKB1 + RELA induces expression of BIRC3/102740856 [BIRC2_3], XIAP, BCL2L1, BCL2, GADD45G/GADD45A/GADD45B, TRAF1/TRAF2/102736169 [TRAF2], BCL2A1, NFKB2, CXCL8, IL1B, TNF, TNFAIP3, NFKBIA, PTGS2, CCL4 and 102741238 [VCAM1].
* NFKB1 induces expression of CFLAR.
* CD14 activates TLR4.
* TLR4 activates the complex of TIRAP + MYD88 and the complex of TICAM2 + TICAM1.
* The complex of TICAM2 + TICAM1 activates the complex of RIPK1 + TRAF6.
* The complex of RIPK1 + TRAF6 activates the complex of TAB1/TAB2/TAB3 + MAP3K7.
* The complex of TIRAP + MYD88 activates the complex of IRAK4/102726302 [IRAK1] + TRAF6.
* The complex of IRAK4/102726302 [IRAK1] + TRAF6 activates the complex of TAB1/TAB2/TAB3 + MAP3K7.
* TRIM25 ubiquitinates RIGI.
* RIGI activates TRAF2/TRAF6/102736169 [TRAF2].
* TRAF2/TRAF6/102736169 [TRAF2] activates the complex of TAB1/TAB2/TAB3 + MAP3K7.
* PPP1R13L inhibits RELA.
* CD40LG activates CD40.
* CD40 binds TRAF6 and TRAF2/102736169 [TRAF2].
* TRAF2/102736169 [TRAF2] activates MAP3K14.
* MAP3K14 activates CHUK by phosphorylation.
* CHUK activates NFKB2 by phosphorylation.
* CSNK2A2 group (CSNK2A2, CSNK2A1, CSNK2B, 102750498 [CSNK2A]) phosphorylates NFKBIA.
* NFKBIA dissociates from the complex of NFKB1 + RELA.
* The complex of NFKB1 + RELA induces expression of BCL2L1 and BCL2A1.
* NFKBIA dissociates from the complex of NFKB1 + RELA.
* The complex of NFKB1 + RELA induces expression of PLAU and BCL2L1.
* TNFSF11 activates TNFRSF11A.
* TNFRSF11A binds the complex of TRAF6 + TRAF2/102736169 [TRAF2].
* The complex of TRAF6 + TRAF2/102736169 [TRAF2] activates MAP3K14 and the complex of TAB1/TAB2/TAB3 + MAP3K7.
* The complex of LTA + LTB activates LTBR.
* LTBR binds the complex of TRAF2/102736169 [TRAF2] + TRAF5 and TRAF2/102736169 [TRAF2].
* The complex of TRAF2/102736169 [TRAF2] + TRAF5 activates MAP3K14.
* MAP3K14 activates the complex of TAB1/TAB2/TAB3 + MAP3K7.
* TRAF2/102736169 [TRAF2] activates MAP3K14.
* TNFSF14 activates LTBR.
* EDA2R binds TRAF6.
* TRAF6 activates MAP3K14.
* TRAF2/102736169 [TRAF2] activates MAP3K14 and BTK.
* BTK activates the complex of IKBKG + CHUK + IKBKB.
* The complex of RELB + NFKB2 induces expression of 102736795 [CCL13], CCL19, CCL21, CXCL12, TNFSF13B/102740348 [TNFSF13B] and ICAM1.

[Genes]
* PLCG1 (102727444): 1-phosphatidylinositol 4,5-bisphosphate phosphodiesterase gamma-1 [K01116; EC 3.1.4.11]
* PLAU (102747063): urokinase-type plasminogen activator [K01348; EC 3.4.21.73]
* BCL2 (102744561): apoptosis regulator Bcl-2 [K02161]
* BCL2A1 (102726809): hematopoietic Bcl-2-related protein A1 [K02162]
* NFKB1 (102732435): nuclear factor NF-kappa-B p105 subunit-like [K02580]
* RIPK1 (102727515): receptor-interacting serine/threonine-protein kinase 1 [K02861; EC 2.7.11.1]
* CSNK2A2 (102725600): casein kinase II subunit alpha' isoform X1 [K03097; EC 2.7.11.1]
* CSNK2A1 (102743564): casein kinase II subunit alpha-like [K03097; EC 2.7.11.1]
* 102750498: casein kinase II subunit alpha [K03097; EC 2.7.11.1]
* CSNK2B (102738591): casein kinase II subunit beta [K03115]
* TNF (102743506): tumor necrosis factor [K03156]
* LTB (102742399): lymphotoxin beta (TNF superfamily, member 3) [K03157]
* TNFRSF1A (102739000): tumor necrosis factor receptor superfamily member 1A [K03158]
* LTBR (102727100): lymphotoxin beta receptor TNFR superfamily member 3 [K03159]
* CD40 (102732296): tumor necrosis factor receptor superfamily member 5 isoform X9 [K03160]
* CD40LG (102732111): CD40 ligand isoform X1 [K03161]
* TRADD (102750365): tumor necrosis factor receptor type 1-associated DEATH domain protein isoform X1 [K03171]
* TRAF1 (102731373): TNF receptor-associated factor 1 [K03172]
* 102736169: TNF receptor-associated factor 2-like [K03173; EC 2.3.2.27]
* TRAF2 (102738552): TNF receptor-associated factor 2-like [K03173; EC 2.3.2.27]
* TRAF6 (102728739): TNF receptor-associated factor 6 [K03175; EC 2.3.2.27]
* IL1R1 (102741586): LOW QUALITY PROTEIN: interleukin-1 receptor type 1 [K04386]
* CD14 (102741458): monocyte differentiation antigen CD14 [K04391]
* GADD45G (102734323): growth arrest and DNA damage-inducible protein GADD45 gamma [K04402]
* GADD45A (102739495): growth arrest and DNA damage-inducible protein GADD45 alpha [K04402]
* GADD45B (102748139): growth arrest and DNA damage-inducible protein GADD45 beta [K04402]
* TAB1 (102750010): TGF-beta-activated kinase 1 and MAP3K7-binding protein 1 [K04403]
* TAB2 (102732150): TGF-beta-activated kinase 1 and MAP3K7-binding protein 2 [K04404]
* MAP3K7 (102741918): mitogen-activated protein kinase kinase kinase 7 [K04427; EC 2.7.11.25]
* MAP3K14 (102734276): mitogen-activated protein kinase kinase kinase 14 isoform X1 [K04466; EC 2.7.11.25]
* CHUK (102728853): inhibitor of nuclear factor kappa-B kinase subunit alpha isoform X1 [K04467; EC 2.7.11.10]
* NFKB2 (102727693): nuclear factor NF-kappa-B p100 subunit isoform X1 [K04469]
* IL1B (102739919): interleukin-1 beta [K04519]
* BCL2L1 (102727356): bcl-2-like protein 1 [K04570]
* CFLAR (102745394): CASP8 and FADD-like apoptosis regulator [K04724]
* XIAP (102746601): E3 ubiquitin-protein ligase XIAP isoform X1 [K04725; EC 2.3.2.27]
* ATM (102729871): serine-protein kinase ATM isoform X1 [K04728; EC 2.7.11.1]
* MYD88 (102737954): myeloid differentiation primary response protein MyD88 isoform X1 [K04729]
* 102726302: interleukin-1 receptor-associated kinase 1 [K04730; EC 2.7.11.1]
* IRAK4 (102741856): interleukin-1 receptor-associated kinase 4 isoform X1 [K04733; EC 2.7.11.1]
* NFKBIA (102725682): NF-kappa-B inhibitor alpha [K04734]
* RELA (102739707): transcription factor p65 [K04735]
* TNFRSF11A (102725679): tumor necrosis factor receptor superfamily member 11A [K05147]
* EDAR (102726967): tumor necrosis factor receptor superfamily member EDAR [K05162]
* EDAR (102743326): tumor necrosis factor receptor superfamily member EDAR [K05162]
* EDA2R (102740674): tumor necrosis factor receptor superfamily member 27 [K05163]
* LBP (102732693): lipopolysaccharide-binding protein [K05399]
* 102733295: lipopolysaccharide-binding protein-like [K05399]
* LY96 (102729237): lymphocyte antigen 96 [K05400]
* TIRAP (102732223): toll/interleukin-1 receptor domain-containing adapter protein isoform X3 [K05403]
* TICAM2 (102732480): TRIF-related adaptor molecule [K05409]
* LTA (102743202): lymphotoxin-alpha [K05468]
* TNFSF11 (102744110): tumor necrosis factor ligand superfamily member 11 [K05473]
* TNFSF13B (102733990): tumor necrosis factor ligand superfamily member 13B [K05476]
* 102740348: tumor necrosis factor ligand superfamily member 13B-like [K05476]
* TNFSF14 (102732137): tumor necrosis factor ligand superfamily member 14 [K05477]
* EDA (102741481): ectodysplasin-A [K05480]
* CCL19 (102734586): C-C motif chemokine 19 [K05512]
* TICAM1 (102737118): TIR domain-containing adapter molecule 1 [K05842]
* LYN (102748833): tyrosine-protein kinase Lyn [K05854; EC 2.7.10.2]
* SYK (102734956): tyrosine-protein kinase SYK isoform X1 [K05855; EC 2.7.10.2]
* LCK (102728925): tyrosine-protein kinase Lck [K05856; EC 2.7.10.2]
* ICAM1 (102747999): intercellular adhesion molecule 1 isoform X1 [K06490]
* 102741238: vascular cell adhesion protein 1 [K06527]
* IKBKB (102750184): inhibitor of nuclear factor kappa-B kinase subunit beta isoform X2 [K07209; EC 2.7.11.10]
* IKBKG (102742694): NF-kappa-B essential modulator [K07210]
* ZAP70 (102729528): tyrosine-protein kinase ZAP-70 isoform X1 [K07360; EC 2.7.10.2]
* LAT (102744833): linker for activation of T cells family member 1 [K07362]
* CARD11 (102734744): caspase recruitment domain-containing protein 11 [K07367]
* BCL10 (102738709): B-cell lymphoma/leukemia 10 isoform X1 [K07368]
* 102732837: mucosa-associated lymphoid tissue lymphoma translocation protein 1-like [K07369; EC 3.4.22.-]
* MALT1 (102747572): mucosa-associated lymphoid tissue lymphoma translocation protein 1 [K07369; EC 3.4.22.-]
* BTK (102733386): tyrosine-protein kinase BTK [K07370; EC 2.7.10.2]
* 102740366: B-cell linker protein-like [K07371]
* BLNK (102741483): B-cell linker protein [K07371]
* CYLD (102747499): ubiquitin carboxyl-terminal hydrolase CYLD isoform X1 [K08601; EC 3.4.19.12]
* RELB (102736584): LOW QUALITY PROTEIN: transcription factor RelB-like [K09253]
* TRAF5 (102740611): TNF receptor-associated factor 5 [K09849]
* CXCL8 (102737756): interleukin-8 [K10030]
* CXCL12 (102749610): stromal cell-derived factor 1 isoform X1 [K10031]
* PIDD1 (102742113): p53-induced death domain-containing protein 1 isoform X1 [K10130]
* TLR4 (102749618): toll-like receptor 4 [K10160]
* UBE2I (102740606): ubiquitin-conjugating enzyme E2 I [K10577]
* TRIM25 (102749328): E3 ubiquitin/ISG15 ligase TRIM25 [K10652; EC 2.3.2.27]
* TNFAIP3 (102750812): tumor necrosis factor alpha-induced protein 3 isoform X2 [K11859; EC 3.4.19.12]
* PTGS2 (102726761): prostaglandin G/H synthase 2 [K11987; EC 1.14.99.1]
* RIGI (102746318): probable ATP-dependent RNA helicase DDX58 [K12646; EC 5.6.2.6]
* TAB3 (102749266): TAK1-binding protein 3 [K12793]
* CCL4 (102725792): C-C motif chemokine 4 [K12964]
* 102740856: baculoviral IAP repeat-containing protein 2 isoform X1 [K16060]
* BIRC3 (102746032): baculoviral IAP repeat-containing protein 3 [K16060]
* CCL21 (102727828): C-C motif chemokine 21 [K16062]
* PIAS4 (102745363): E3 SUMO-protein ligase PIAS4 isoform X1 [K16065; EC 2.3.2.27]
* ERC1 (102748456): ELKS/RAB6-interacting/CAST family member 1 [K16072]
* 102736795: C-C motif chemokine 13 [K16595]
* PRKCQ (102742385): protein kinase C theta type [K18052; EC 2.7.11.13]
* PRKCB (102732903): protein kinase C beta type [K19662; EC 2.7.11.13]
* CARD10 (102743416): caspase recruitment domain-containing protein 10 [K20912]
* CARD14 (102740979): caspase recruitment domain-containing protein 14 [K20913]
* EDARADD (102728236): ectodysplasin-A receptor-associated adapter protein [K23324]
* PARP1 (102745183): poly [ADP-ribose] polymerase 1 [K24070; EC 2.4.2.30]
* PPP1R13L (102730044): relA-associated inhibitor [K27356]
